Toll and Imd signaling pathway - Photinus pyralis (common eastern firefly)
KEGG pathway ppyr04624
Organism: Photinus pyralis (common eastern firefly) (Eukaryotes > Animals > Insects > Coleoptera)
The steps and any description are KEGG's general ones. This genome's genes are matched to them by orthology.
Class: Organismal Systems > Immune system

[Interactions and regulation (reference wiring, genes placed by orthology)]
116174893 [GNBP3]/116174895 [GNBP3] activates 116166542 [MODSP].
Toll-6/116164385 [TL] activates Myd88.
116177530 [IRAK4]/116182326 [IRAK4] binds Myd88 and pll.
116165495 [DUOX]/116181099 [DUOX] activates Hydrogen peroxide.
Mekk1 activates lic by phosphorylation.
lic activates 116165879 [P38] by phosphorylation.
116165879 [P38] activates Atf-2 by phosphorylation.
116182598 [PGRP-LC] activates 116165421 [IMD].
116165421 [IMD] activates 116161311 [MAP3K7].
116161311 [MAP3K7] activates 116163149 [MAP2K7] by phosphorylation.
116161311 [MAP3K7] binds Tab2.
116163149 [MAP2K7] activates bsk by phosphorylation.
eff binds Uev1A and 116164134 [BIRC2_3].
Uev1A binds 116165654 [UBE2N]/116171256 [UBE2N].
116164134 [BIRC2_3] binds 116165654 [UBE2N]/116171256 [UBE2N].
116164134 [BIRC2_3] binds 116165421 [IMD] (ubiquitination).
116168695 [FADD] binds 116165421 [IMD].
116176703 [IKBKB]/116176759 [IKBKB] activates Rel by phosphorylation.
casp inhibits Rel.

[Genes]
116168695: FAS-associated death domain protein [K02373]
Rel (116163095): nuclear factor NF-kappa-B p105 subunit [K02580]
slmb (116166544): F-box and WD-40 domain protein 1/11 [K03362]
Tab2 (116167305): TAK1-binding protein 2 [K04404]
116161311: mitogen-activated protein kinase kinase kinase 7 [K04427; EC 2.7.11.25]
Mekk1 (116166608): mitogen-activated protein kinase kinase kinase 4 [K04428; EC 2.7.11.25]
116163149: mitogen-activated protein kinase kinase 7 [K04431; EC 2.7.12.2]
lic (116178175): mitogen-activated protein kinase kinase 3 [K04432; EC 2.7.12.2]
bsk (116178567): stress-activated protein kinase JNK isoform X1 [K04440; EC 2.7.11.24]
116165879: mitogen-activated protein kinase p38b-like [K04441; EC 2.7.11.24]
Atf-2 (116172949): cyclic AMP-dependent transcription factor ATF-2 [K04450]
Myd88 (116176027): myeloid differentiation primary response protein MyD88 [K04729]
pll (116161742): interleukin-1 receptor-associated kinase 1 [K04730; EC 2.7.11.1]
116177530: probable receptor-like protein kinase At5g18500 [K04733; EC 2.7.11.1]
116182326: probable receptor-like protein kinase At5g18500 [K04733; EC 2.7.11.1]
eff (116173412): ubiquitin-conjugating enzyme E2 D [K06689; EC 2.3.2.23]
116176703: inhibitor of nuclear factor kappa-B kinase subunit alpha-like isoform X1 [K07209; EC 2.7.11.10]
116176759: inhibitor of nuclear factor kappa-B kinase subunit alpha-like isoform X1 [K07209; EC 2.7.11.10]
Dl (116167795): c-Rel proto-oncogene protein [K09254]
116181395: ankyrin-3-like isoform X1 [K09255]
116165654: ubiquitin-conjugating enzyme E2 N [K10580; EC 2.3.2.23]
116171256: ubiquitin-conjugating enzyme E2 N-like [K10580; EC 2.3.2.23]
Uev1A (116173540): ubiquitin-conjugating enzyme E2 variant 2 [K10704]
116165495: dual oxidase-like [K13411; EC 1.6.3.1, 1.11.1.-]
116181099: dual oxidase [K13411; EC 1.6.3.1, 1.11.1.-]
116164134: baculoviral IAP repeat-containing protein 2/3 [K16060]
Toll-6 (116163129): toll-like receptor 6 [K18809]
116164385: toll-like receptor 6 [K18809]
116166542: modular serine protease [K20674; EC 3.4.21.-]
116178561: serine protease immune response integrator [K20675]
116174893: beta-1,3-glucan-binding protein-like isoform X1 [K20692]
116174895: beta-1,3-glucan-binding protein-like [K20692]
116165421: immune deficiency [K20699]
casp (116172968): FAS-associated factor 1 [K20703]
116182598: peptidoglycan recognition protein LC [K24075]
